Tetrahydrofolate interconversion in Halopseudomonas litoralis

Class: One-carbon metabolism. Proteins placed by automatic annotation (unreviewed entries).

Member: glycine hydroxymethyltransferase (EC 2.1.2.1). Genes: glyA (SAMN05216198_2495, A0A1H1U754)
  (6R)-5,10-methylene-5,6,7,8-tetrahydrofolate + glycine + H2O = (6S)-5,6,7,8-tetrahydrofolate + L-serine [RHEA:15481]
Member: methylenetetrahydrofolate reductase (NADH) (EC 1.5.1.54); methylenetetrahydrofolate reductase [NAD(P)H] (EC 1.5.1.20). Genes: SAMN05216198_2783 (A0A1H1V302)
  (6S)-5-methyl-5,6,7,8-tetrahydrofolate + NAD(+) = (6R)-5,10-methylene-5,6,7,8-tetrahydrofolate + NADH + H(+) [RHEA:19821]
Member: methenyltetrahydrofolate cyclohydrolase (EC 3.5.4.9); methylenetetrahydrofolate dehydrogenase (NADP(+)) (EC 1.5.1.5). Genes: folD (SAMN05216198_1192, A0A1H1PIC5)
  (6R)-5,10-methenyltetrahydrofolate + H2O = (6R)-10-formyltetrahydrofolate + H(+) [RHEA:23700]
  (6R)-5,10-methylene-5,6,7,8-tetrahydrofolate + NADP(+) = (6R)-5,10-methenyltetrahydrofolate + NADPH [RHEA:22812]
